A KEGG organism pathway
Organism: Fluviispira sanaruensis (Prokaryotes > Bacteria > Bdellovibrionota > Fluviispira)
Projected from a reference pathway through KEGG orthologs, so not all of it need apply to this organism.

## Reaction sequence 1
1. Pyruvate + Thiamin diphosphate => 2-(alpha-Hydroxyethyl)thiamine diphosphate. Pyruvate + Thiamin diphosphate <=> 2-(alpha-Hydroxyethyl)thiamine diphosphate + CO2 (R00014, EC 1.2.4.1). Catalysed by pyruvate dehydrogenase E1 component subunit alpha: pdhA (JCM31447_10280); pyruvate dehydrogenase E1 component subunit beta: JCM31447_10290.
2. 2-(alpha-Hydroxyethyl)thiamine diphosphate + Enzyme N6-(lipoyl)lysine <=> [Dihydrolipoyllysine-residue acetyltransferase] S-acetyldihydrolipoyllysine + Thiamin diphosphate (R03270, EC 1.2.4.1). Catalysed by pyruvate dehydrogenase E1 component subunit alpha: pdhA; pyruvate dehydrogenase E1 component subunit beta: JCM31447_10290.
3. [Dihydrolipoyllysine-residue acetyltransferase] S-acetyldihydrolipoyllysine => Acetyl-CoA + Enzyme N6-(dihydrolipoyl)lysine. Acetyl-CoA + Enzyme N6-(dihydrolipoyl)lysine <=> CoA + [Dihydrolipoyllysine-residue acetyltransferase] S-acetyldihydrolipoyllysine (R02569, EC 2.3.1.12). Catalysed by pyruvate dehydrogenase E2 component (dihydrolipoyllysine-residue acetyltransferase): sucB (JCM31447_13490), JCM31447_318800.
- Alternative to steps 1-3: Pyruvate => Acetyl-CoA. Pyruvate + CoA + NAD+ <=> Acetyl-CoA + CO2 + NADH + H+ (R00209, EC 1.2.1.104). Catalysed by pyruvate dehydrogenase E1 component subunit alpha: pdhA; pyruvate dehydrogenase E1 component subunit beta: JCM31447_10290; dihydrolipoyl dehydrogenase: lpdA (JCM31447_13480); pyruvate dehydrogenase E2 component (dihydrolipoyllysine-residue acetyltransferase): sucB, JCM31447_318800.
4. Enzyme N6-(dihydrolipoyl)lysine <=> Enzyme N6-(lipoyl)lysine. Enzyme N6-(dihydrolipoyl)lysine + NAD+ <=> Enzyme N6-(lipoyl)lysine + NADH + H+ (R07618, EC 1.8.1.4). Catalysed by dihydrolipoyl dehydrogenase: lpdA.

## Reaction sequence 2
1. Octanoyl-[acp] => [Lipoyl-carrier protein E2]-N6-octanoyl-L-lysine. Octanoyl-[acp] + Lipoyl-carrier protein E2 <=> [Lipoyl-carrier protein E2]-N6-octanoyl-L-lysine + Acyl-carrier protein (R12427, EC 2.3.1.181). Catalysed by lipoyl(octanoyl) transferase: JCM31447_11020.
2. [Lipoyl-carrier protein E2]-N6-octanoyl-L-lysine => Enzyme N6-(dihydrolipoyl)lysine. [Lipoyl-carrier protein E2]-N6-octanoyl-L-lysine + [Fe-S] cluster scaffold protein carrying a [4Fe-4S]2+ cluster + 2 S-Adenosyl-L-methionine + 2 Reduced [2Fe-2S] ferredoxin + 8 H+ <=> Enzyme N6-(dihydrolipoyl)lysine + [Fe-S] cluster scaffold protein + 2 Hydrogen sulfide + 4 Fe2+ + 2 L-Methionine + 2 5'-Deoxyadenosine + 2 Oxidized [2Fe-2S] ferredoxin (R12423, EC 2.8.1.8). Catalysed by lipoyl synthase: lipA (JCM31447_08910).
3. From the substrate of step 1: Octanoyl-[acp] => [Glycine cleavage system H]-N6-octanoyl-L-lysine. Octanoyl-[acp] + Glycine cleavage system H <=> [Glycine cleavage system H]-N6-octanoyl-L-lysine + Acyl-carrier protein (R12428, EC 2.3.1.181). Catalysed by lipoyl(octanoyl) transferase: JCM31447_11020.
4. [Glycine cleavage system H]-N6-octanoyl-L-lysine => Dihydrolipoylprotein. [Glycine cleavage system H]-N6-octanoyl-L-lysine + [Fe-S] cluster scaffold protein carrying a [4Fe-4S]2+ cluster + 2 S-Adenosyl-L-methionine + 2 Reduced [2Fe-2S] ferredoxin + 8 H+ <=> Dihydrolipoylprotein + [Fe-S] cluster scaffold protein + 2 Hydrogen sulfide + 4 Fe2+ + 2 L-Methionine + 2 5'-Deoxyadenosine + 2 Oxidized [2Fe-2S] ferredoxin (R12424, EC 2.8.1.8). Catalysed by lipoyl synthase: lipA.

## Reaction sequence 3
1. Glycine + Lipoylprotein <=> [Protein]-S8-aminomethyldihydrolipoyllysine + CO2 (R03425, EC 1.4.4.2). Catalysed by glycine cleavage system P protein (glycine dehydrogenase) subunit 1: JCM31447_29780; glycine cleavage system P protein (glycine dehydrogenase) subunit 2: JCM31447_29770.
2. [Protein]-S8-aminomethyldihydrolipoyllysine + Tetrahydrofolate <=> Dihydrolipoylprotein + 5,10-Methylenetetrahydrofolate + Ammonia (R04125, EC 2.1.2.10). Catalysed by glycine cleavage system T protein (aminomethyltransferase): gcvT (JCM31447_29800).
3. Dihydrolipoylprotein <=> Lipoylprotein. Dihydrolipoylprotein + NAD+ <=> Lipoylprotein + NADH + H+ (R03815, EC 1.8.1.4). Catalysed by dihydrolipoyl dehydrogenase: lpdA.
4. From the substrate of step 2: Glycine + Tetrahydrofolate => Ammonia + 5,10-Methylenetetrahydrofolate. Glycine + Tetrahydrofolate + NAD+ <=> 5,10-Methylenetetrahydrofolate + Ammonia + CO2 + NADH + H+ (R01221, EC 1.4.1.27). Catalysed by glycine cleavage system P protein (glycine dehydrogenase) subunit 1: JCM31447_29780; glycine cleavage system P protein (glycine dehydrogenase) subunit 2: JCM31447_29770; dihydrolipoyl dehydrogenase: lpdA; glycine cleavage system T protein (aminomethyltransferase): gcvT; glycine cleavage system H protein: gcvH (JCM31447_29790).

## Further reactions
- 2-Oxoglutarate + Thiamin diphosphate => 3-Carboxy-1-hydroxypropyl-ThPP. 2-Oxoglutarate + Thiamin diphosphate <=> 3-Carboxy-1-hydroxypropyl-ThPP + CO2 (R00621, EC 1.2.4.2). Catalysed by 2-oxoglutarate dehydrogenase E1 component: JCM31447_14170.
- 3-Carboxy-1-hydroxypropyl-ThPP + Enzyme N6-(lipoyl)lysine <=> [Dihydrolipoyllysine-residue succinyltransferase] S-succinyldihydrolipoyllysine + Thiamin diphosphate (R03316, EC 1.2.4.2). Catalysed by 2-oxoglutarate dehydrogenase E1 component: JCM31447_14170.
- (R)-Lipoate => Lipoyl-AMP. ATP + (R)-Lipoate <=> Diphosphate + Lipoyl-AMP (R07770, EC 6.3.1.20). Catalysed by lipoate---protein ligase: JCM31447_27960.
- Octanoic acid => [Lipoyl-carrier protein E2]-N6-octanoyl-L-lysine. ATP + Octanoic acid + Lipoyl-carrier protein E2 <=> [Lipoyl-carrier protein E2]-N6-octanoyl-L-lysine + AMP + Diphosphate (R12429, EC 6.3.1.20). Catalysed by lipoate---protein ligase: JCM31447_27960.
- (R)-Lipoate => Lipoylprotein. ATP + (R)-Lipoate + Glycine cleavage system H <=> Lipoylprotein + AMP + Diphosphate (R12433, EC 6.3.1.20). Catalysed by lipoate---protein ligase: JCM31447_27960.
- Dihydrolipoate => Dihydrolipoyl-AMP. ATP + Dihydrolipoate <=> Dihydrolipoyl-AMP + Diphosphate (R12434). Catalysed by lipoate---protein ligase: JCM31447_27960.
- (R)-Lipoate => Enzyme N6-(lipoyl)lysine. ATP + (R)-Lipoate + Lipoyl-carrier protein E2 <=> Enzyme N6-(lipoyl)lysine + AMP + Diphosphate (R12449, EC 6.3.1.20). Catalysed by lipoate---protein ligase: JCM31447_27960.

## Compounds on the reference map, across all species
CO2; Ammonia; Pyruvate; Acetyl-CoA; 2-Oxoglutarate; Glycine; Thiamin diphosphate; Succinyl-CoA; Tetrahydrofolate; 3-Methyl-2-oxobutanoic acid; 5,10-Methylenetetrahydrofolate; 4-Methyl-2-oxopentanoate; 2-Oxoadipate; Glutaryl-CoA; 2-Methylpropanoyl-CoA; (S)-3-Methyl-2-oxopentanoic acid; [Protein]-S8-aminomethyldihydrolipoyllysine; Octanoyl-CoA; Lipoylprotein; Dihydrolipoate; 3-Methylbutanoyl-CoA; Dihydrolipoylprotein; 2-(alpha-Hydroxyethyl)thiamine diphosphate; 3-Carboxy-1-hydroxypropyl-ThPP; Octanoyl-[acp]; [Dihydrolipoyllysine-residue succinyltransferase] S-glutaryldihydrolipoyllysine; Octanoic acid; Enzyme N6-(lipoyl)lysine; Enzyme N6-(dihydrolipoyl)lysine; 3-Methyl-1-hydroxybutyl-ThPP; [Dihydrolipoyllysine-residue (2-methylpropanoyl)transferase] S-(3-methylbutanoyl)dihydrolipoyllysine; 2-Methyl-1-hydroxypropyl-ThPP; [Dihydrolipoyllysine-residue (2-methylpropanoyl)transferase] S-(2-methylpropanoyl)dihydrolipoyllysine; 2-Methyl-1-hydroxybutyl-ThPP; [Dihydrolipoyllysine-residue (2-methylpropanoyl)transferase] S-(2-methylbutanoyl)dihydrolipoyllysine; (S)-2-Methylbutanoyl-CoA; Lipoyl-AMP; (R)-Lipoate; [Dihydrolipoyllysine-residue succinyltransferase] S-succinyldihydrolipoyllysine; [Dihydrolipoyllysine-residue acetyltransferase] S-acetyldihydrolipoyllysine; [Glycine cleavage system H]-N6-octanoyl-L-lysine; [Lipoyl-carrier protein E2]-N6-octanoyl-L-lysine; Dihydrolipoyl-AMP; 4-Carboxy-1-hydroxybutyryl-ThPP

The pathway described above: Lipoic acid metabolism - Fluviispira sanaruensis
KEGG pathway sbf00785
Class: Metabolism > Metabolism of cofactors and vitamins

## Modules complete in this genome
- Glycine cleavage system (M00621)
- Pyruvate oxidation, pyruvate => acetyl-CoA (M00307)
- Lipoic acid biosynthesis, plants and bacteria, octanoyl-ACP => dihydrolipoyl-E2/H (M00881)

## Related pathways
- Citrate cycle (TCA cycle); Fatty acid biosynthesis; Glycine, serine and threonine metabolism; Valine, leucine and isoleucine degradation; Lysine degradation; Pyruvate metabolism
